Organism: Crossiella cryophila. Proteins placed by automatic annotation (unreviewed entries).

Member: phenylacetate--CoA ligase (EC 6.2.1.30). Genes: HNR67_008582 (A0A7W7G0Q5)
  2-phenylacetate + ATP + CoA = phenylacetyl-CoA + AMP + diphosphate [RHEA:20956]

Pathway: phenylacetate degradation (aromatic compound metabolism) in Crossiella cryophila.
